Organism: Petunia axillaris
Source: MapMan bin assignment (PLAZA 5.0)

Genes assigned to this bin (1):
- Peaxi162Scf00076g00532

MapMan bin: Nutrient uptake > nitrogen assimilation > ammonium assimilation > glutamate synthase activities > Fd-dependent glutamate synthase (Fd-GOGAT)
Identifier: 25.1.4.2.1
Parent bin: Nutrient uptake > nitrogen assimilation > ammonium assimilation > glutamate synthase activities
